Coenzyme metabolism > phylloquinone biosynthesis > 1,4-dihydroxy-2-naphthoyl-CoA thioesterase (MenH/DHNAT)
Trifolium pratense, MapMan bin assignment (PLAZA 5.0)

Identifier: 7.14.6
Parent bin: Coenzyme metabolism > phylloquinone biosynthesis

Genes assigned to this bin (1):
- TPR.G20626
